Peptidoglycan biosynthesis in Dyella marensis

Class: Cell wall biogenesis. Proteins placed by automatic annotation (unreviewed entries).

Member: D-alanine--D-alanine ligase (EC 6.3.2.4). Genes: ddl (SAMN02799615_03056, A0A1I2HL23)
  2 D-alanine + ATP = D-alanyl-D-alanine + ADP + phosphate + H(+) [RHEA:11224]
Member: UDP-N-acetylmuramate dehydrogenase (EC 1.3.1.98). Genes: murB (SAMN02799615_02399, A0A1I2FWP3)
  UDP-N-acetyl-alpha-D-muramate + NADP(+) = UDP-N-acetyl-3-O-(1-carboxyvinyl)-alpha-D-glucosamine + NADPH + H(+) [RHEA:12248]
Member: UDP-N-acetylglucosamine 1-carboxyvinyltransferase (EC 2.5.1.7). Genes: murA (SAMN02799615_03202, A0A1I2I0X4)
  phosphoenolpyruvate + UDP-N-acetyl-alpha-D-glucosamine = UDP-N-acetyl-3-O-(1-carboxyvinyl)-alpha-D-glucosamine + phosphate [RHEA:18681]
Member: UDP-N-acetylmuramate--L-alanine ligase (EC 6.3.2.8). Genes: murC (SAMN02799615_03055, A0A1I2HL97)
  UDP-N-acetyl-alpha-D-muramate + L-alanine + ATP = UDP-N-acetyl-alpha-D-muramoyl-L-alanine + ADP + phosphate + H(+) [RHEA:23372]
Member: UDP-N-acetylmuramoyl-L-alanyl-D-glutamate--2,6-diaminopimelate ligase (EC 6.3.2.13). Genes: murE (SAMN02799615_03050, A0A1I2HK39)
  UDP-N-acetyl-alpha-D-muramoyl-L-alanyl-D-glutamate + meso-2,6-diaminopimelate + ATP = UDP-N-acetyl-alpha-D-muramoyl-L-alanyl-gamma-D-glutamyl-meso-2,6-diaminopimelate + ADP + phosphate + H(+) [RHEA:23676]
Member: peptidoglycan glycosyltransferase (EC 2.4.99.28). Genes: SAMN02799615_00316 (A0A1I1XML6), mtgA (SAMN02799615_02583, A0A1I2GAZ5), SAMN02799615_02834 (A0A1I2H2G3), ftsW (SAMN02799615_03053, A0A1I2HJ54), mrdB (SAMN02799615_04290, A0A1I2JY27), SAMN02799615_04263 (A0A1I2JZ28)
  [GlcNAc-(1->4)-Mur2Ac(oyl-L-Ala-gamma-D-Glu-L-Lys-D-Ala-D-Ala)](n)-di-trans,octa-cis-undecaprenyl diphosphate + beta-D-GlcNAc-(1->4)-Mur2Ac(oyl-L-Ala-gamma-D-Glu-L-Lys-D-Ala-D-Ala)-di-trans,octa-cis-undecaprenyl diphosphate = [GlcNAc-(1->4)-Mur2Ac(oyl-L-Ala-gamma-D-Glu-L-Lys-D-Ala-D-Ala)](n+1)-di-trans,octa-cis-undecaprenyl diphosphate + di-trans,octa-cis-undecaprenyl diphosphate + H(+) [RHEA:23708]
Member: UDP-N-acetylmuramoyl-tripeptide--D-alanyl-D-alanine ligase (EC 6.3.2.10). Genes: murF (SAMN02799615_03051, A0A1I2HIK3)
  D-alanyl-D-alanine + UDP-N-acetyl-alpha-D-muramoyl-L-alanyl-gamma-D-glutamyl-meso-2,6-diaminopimelate + ATP = UDP-N-acetyl-alpha-D-muramoyl-L-alanyl-gamma-D-glutamyl-meso-2,6-diaminopimeloyl-D-alanyl-D-alanine + ADP + phosphate + H(+) [RHEA:28374]
Member: phospho-N-acetylmuramoyl-pentapeptide-transferase (EC 2.7.8.13). Genes: mraY (SAMN02799615_03052, A0A1I2HLI1)
  UDP-N-acetyl-alpha-D-muramoyl-L-alanyl-gamma-D-glutamyl-meso-2,6-diaminopimeloyl-D-alanyl-D-alanine + di-trans,octa-cis-undecaprenyl phosphate = di-trans,octa-cis-undecaprenyl diphospho-N-acetyl-alpha-D-muramoyl-L-alanyl-D-glutamyl-meso-2,6-diaminopimeloyl-D-alanyl-D-alanine + UMP [RHEA:28386]
Member: undecaprenyldiphospho-muramoylpentapeptide beta-N-acetylglucosaminyltransferase (EC 2.4.1.227). Genes: murG (SAMN02799615_03054, A0A1I2HKZ0)
  di-trans,octa-cis-undecaprenyl diphospho-N-acetyl-alpha-D-muramoyl-L-alanyl-D-glutamyl-meso-2,6-diaminopimeloyl-D-alanyl-D-alanine + UDP-N-acetyl-alpha-D-glucosamine = di-trans,octa-cis-undecaprenyl diphospho-[N-acetyl-alpha-D-glucosaminyl-(1->4)]-N-acetyl-alpha-D-muramoyl-L-alanyl-D-glutamyl-meso-2,6-diaminopimeloyl-D-alanyl-D-alanine + UDP + H(+) [RHEA:31227]
Member: UDP-N-acetyl-alpha-D-muramoyl-L-alanyl-L-glutamate epimerase (EC 5.1.1.23). Genes: murL (SAMN02799615_04017, A0A1I2JHC4)
  UDP-N-acetyl-alpha-D-muramoyl-L-alanyl-L-glutamate + ATP + H2O = UDP-N-acetyl-alpha-D-muramoyl-L-alanyl-D-glutamate + AMP + diphosphate + H(+) [RHEA:58812]
Member: UDP-N-acetylmuramoyl-L-alanine--L-glutamate ligase (EC 6.3.2.53). Genes: murD2 (SAMN02799615_04016, A0A1I2JK90)
  UDP-N-acetyl-alpha-D-muramoyl-L-alanine + L-glutamate + ATP = UDP-N-acetyl-alpha-D-muramoyl-L-alanyl-L-glutamate + ADP + phosphate + H(+) [RHEA:58816]
Other members. Genes: murJ (SAMN02799615_01556, A0A1I2CN21), ftsI (SAMN02799615_03049, A0A1I2HNW3), SAMN02799615_04293 (A0A1I2JYP4)
